L-phenylalanine biosynthesis in Amycolatopsis rifamycinica

Class: Amino-acid biosynthesis. Proteins placed by automatic annotation (unreviewed entries).

Sub-pathway: phenylpyruvate from prephenate
Step 1 of 1: prephenate dehydratase (EC 4.2.1.51). Genes: DV20_40235 (A0A066TNP8)
  prephenate + H(+) = 3-phenylpyruvate + CO2 + H2O [RHEA:21648]
